# Predicted complex RPS22A-RPS7A
Organism: Saccharomyces cerevisiae S288C
Complex Portal accession: CPX-27603

Components:
RPS22A (Small ribosomal subunit protein uS8A, UniProt P0C0W1)
RPS7A (Small ribosomal subunit protein eS7A, UniProt P26786)

Evidence: machine learning method evidence used in automatic assertion (ECO:0008004)